A KEGG organism pathway
Organism: Ammodytes marinus (lesser sand-eel)
Projected from a reference pathway through KEGG orthologs, so not all of it need apply to this organism.
Only part of this genome's gene assignments is listed here.

Reaction sequence 1 (genes listed for only part of it):
1) Glycine + Lipoylprotein => [Protein]-S8-aminomethyldihydrolipoyllysine + CO2. Reaction R03425.
2) [Protein]-S8-aminomethyldihydrolipoyllysine + Tetrahydrofolate <=> Dihydrolipoylprotein + 5,10-Methylenetetrahydrofolate + Ammonia (R04125, EC 2.1.2.10). Catalysed by glycine cleavage system T protein (aminomethyltransferase): amt (307252768).
3) Dihydrolipoylprotein <=> Lipoylprotein. Dihydrolipoylprotein + NAD+ <=> Lipoylprotein + NADH + H+ (R03815, EC 1.8.1.4). Catalysed by dihydrolipoyl dehydrogenase: dld (307250756).
4) From the substrate of step 2: Glycine + Tetrahydrofolate => Ammonia + 5,10-Methylenetetrahydrofolate. Glycine + Tetrahydrofolate + NAD+ <=> 5,10-Methylenetetrahydrofolate + Ammonia + CO2 + NADH + H+ (R01221, EC 1.4.1.27). Catalysed by dihydrolipoyl dehydrogenase: dld; glycine cleavage system T protein (aminomethyltransferase): amt.

Further reactions:
* Pyruvate + Thiamin diphosphate => 2-(alpha-Hydroxyethyl)thiamine diphosphate. Pyruvate + Thiamin diphosphate <=> 2-(alpha-Hydroxyethyl)thiamine diphosphate + CO2 (R00014, EC 1.2.4.1). Catalysed by pyruvate dehydrogenase E1 component subunit beta: pdhb (307249484).
* 2-(alpha-Hydroxyethyl)thiamine diphosphate + Enzyme N6-(lipoyl)lysine <=> [Dihydrolipoyllysine-residue acetyltransferase] S-acetyldihydrolipoyllysine + Thiamin diphosphate (R03270, EC 1.2.4.1). Catalysed by pyruvate dehydrogenase E1 component subunit beta: pdhb.
* Enzyme N6-(dihydrolipoyl)lysine <=> Enzyme N6-(lipoyl)lysine. Enzyme N6-(dihydrolipoyl)lysine + NAD+ <=> Enzyme N6-(lipoyl)lysine + NADH + H+ (R07618, EC 1.8.1.4). Catalysed by dihydrolipoyl dehydrogenase: dld.
* 2-Oxoglutarate + Thiamin diphosphate => 3-Carboxy-1-hydroxypropyl-ThPP. 2-Oxoglutarate + Thiamin diphosphate <=> 3-Carboxy-1-hydroxypropyl-ThPP + CO2 (R00621, EC 1.2.4.2). Catalysed by 2-oxoglutarate dehydrogenase E1 component: ogdhl (307258017), ogdhb (307265247).
* 3-Carboxy-1-hydroxypropyl-ThPP + Enzyme N6-(lipoyl)lysine <=> [Dihydrolipoyllysine-residue succinyltransferase] S-succinyldihydrolipoyllysine + Thiamin diphosphate (R03316, EC 1.2.4.2). Catalysed by 2-oxoglutarate dehydrogenase E1 component: ogdhl, ogdhb.
* Links Thiamin diphosphate + 3-Methyl-2-oxobutanoic acid and 2-Methyl-1-hydroxypropyl-ThPP. 3-Methyl-2-oxobutanoic acid + Thiamin diphosphate <=> 2-Methyl-1-hydroxypropyl-ThPP + CO2 (R07599, EC 1.2.4.4). Catalysed by 2-oxoisovalerate dehydrogenase E1 component subunit alpha: bckdha (307269673).
* Links 2-Methyl-1-hydroxypropyl-ThPP + Enzyme N6-(lipoyl)lysine and Thiamin diphosphate + [Dihydrolipoyllysine-residue (2-methylpropanoyl)transferase] S-(2-methylpropanoyl)dihydrolipoyllysine. 2-Methyl-1-hydroxypropyl-ThPP + Enzyme N6-(lipoyl)lysine <=> [Dihydrolipoyllysine-residue (2-methylpropanoyl)transferase] S-(2-methylpropanoyl)dihydrolipoyllysine + Thiamin diphosphate (R07600, EC 1.2.4.4). Catalysed by 2-oxoisovalerate dehydrogenase E1 component subunit alpha: bckdha.
* Links Thiamin diphosphate + 4-Methyl-2-oxopentanoate and 3-Methyl-1-hydroxybutyl-ThPP. 4-Methyl-2-oxopentanoate + Thiamin diphosphate <=> 3-Methyl-1-hydroxybutyl-ThPP + CO2 (R07601, EC 1.2.4.4). Catalysed by 2-oxoisovalerate dehydrogenase E1 component subunit alpha: bckdha.
* Links 3-Methyl-1-hydroxybutyl-ThPP + Enzyme N6-(lipoyl)lysine and Thiamin diphosphate + [Dihydrolipoyllysine-residue (2-methylpropanoyl)transferase] S-(3-methylbutanoyl)dihydrolipoyllysine. 3-Methyl-1-hydroxybutyl-ThPP + Enzyme N6-(lipoyl)lysine <=> [Dihydrolipoyllysine-residue (2-methylpropanoyl)transferase] S-(3-methylbutanoyl)dihydrolipoyllysine + Thiamin diphosphate (R07602, EC 1.2.4.4). Catalysed by 2-oxoisovalerate dehydrogenase E1 component subunit alpha: bckdha.
* Links Thiamin diphosphate + (S)-3-Methyl-2-oxopentanoic acid and 2-Methyl-1-hydroxybutyl-ThPP. (S)-3-Methyl-2-oxopentanoic acid + Thiamin diphosphate <=> 2-Methyl-1-hydroxybutyl-ThPP + CO2 (R07603, EC 1.2.4.4). Catalysed by 2-oxoisovalerate dehydrogenase E1 component subunit alpha: bckdha.
* Links 2-Methyl-1-hydroxybutyl-ThPP + Enzyme N6-(lipoyl)lysine and Thiamin diphosphate + [Dihydrolipoyllysine-residue (2-methylpropanoyl)transferase] S-(2-methylbutanoyl)dihydrolipoyllysine. 2-Methyl-1-hydroxybutyl-ThPP + Enzyme N6-(lipoyl)lysine <=> [Dihydrolipoyllysine-residue (2-methylpropanoyl)transferase] S-(2-methylbutanoyl)dihydrolipoyllysine + Thiamin diphosphate (R07604, EC 1.2.4.4). Catalysed by 2-oxoisovalerate dehydrogenase E1 component subunit alpha: bckdha.

This pathway is Lipoic acid metabolism - Ammodytes marinus (lesser sand-eel).
KEGG pathway ammm00785
Class: Metabolism > Metabolism of cofactors and vitamins
